Pyruvate fermentation in Bifidobacterium actinocoloniiforme DSM 22766

Class: Fermentation. Proteins placed by automatic annotation (unreviewed entries).

Sub-pathway: formate from pyruvate
Step 1 of 1: formate C-acetyltransferase (EC 2.3.1.54). Genes: BACT_0798 (A0A086Z0P6)
  formate + acetyl-CoA = pyruvate + CoA [RHEA:11844]
